Lipoprotein biosynthesis (N-acyl transfer) in Poseidonocella pacifica

Class: Protein modification. Proteins placed by automatic annotation (unreviewed entries).

Member: apolipoprotein N-acyltransferase (EC 2.3.1.269). Genes: lnt (SAMN05421688_1326, A0A1I0WE76)
  N-terminal S-1,2-diacyl-sn-glyceryl-L-cysteinyl-[lipoprotein] + a glycerophospholipid = N-acyl-S-1,2-diacyl-sn-glyceryl-L-cysteinyl-[lipoprotein] + a 2-acyl-sn-glycero-3-phospholipid + H(+) [RHEA:48228]
